Organism: Beta vulgaris subsp. vulgaris
Source: MapMan bin assignment (MapMan store resource 534)

Genes assigned to this bin (1):
- bv2_029530_haur

MapMan bin: Cell division > mitochondrion/peroxisome binary fission > mitochondrion fission > regulatory protein (FRIENDLY)
Identifier: 13.6.5.2
Parent bin: Cell division > mitochondrion/peroxisome binary fission > mitochondrion fission
